Organism: Mycobacterium intermedium. Proteins placed by automatic annotation (unreviewed entries).

Sub-pathway: FMN from riboflavin (ATP route)
Step 1 of 1: riboflavin kinase (EC 2.7.1.26); FAD synthase (EC 2.7.7.2). Genes: BST27_02960 (A0A1E3SD30)
  riboflavin + ATP = FMN + ADP + H(+) [RHEA:14357]
  FMN + ATP + H(+) = FAD + diphosphate [RHEA:17237]

Pathway: FMN biosynthesis (cofactor biosynthesis) in Mycobacterium intermedium.
